Glycogen biosynthesis in Grallaria varia

Class: Glycan biosynthesis. Proteins placed by automatic annotation (unreviewed entries).

Member: glycogen(starch) synthase (EC 2.4.1.11). Genes: Gys2 (GRAVAR_R04773, A0A7K8ZYN5)
  [(1->4)-alpha-D-glucosyl](n) + UDP-alpha-D-glucose = [(1->4)-alpha-D-glucosyl](n+1) + UDP + H(+) [RHEA:18549]
Member: UTP--glucose-1-phosphate uridylyltransferase (EC 2.7.7.9). Genes: Ugp2 (GRAVAR_R04853, A0A7K8ZBL8)
  alpha-D-glucose 1-phosphate + UTP + H(+) = UDP-alpha-D-glucose + diphosphate [RHEA:19889]
